Pyruvate metabolism - Beijerinckiaceae bacterium RH AL1
KEGG pathway bbar00620
Organism: Beijerinckiaceae bacterium RH AL1 (Prokaryotes > Bacteria > Alphaproteobacteria > unclassified Beijerinckiaceae)
Genes are placed on KEGG's reference pathway by orthology. The organism may not use every step.
Class: Metabolism > Carbohydrate metabolism

## Pyruvate oxidation, pyruvate => acetyl-CoA (module M00307, complete in this genome)
1. Pyruvate + Thiamin diphosphate => 2-(alpha-Hydroxyethyl)thiamine diphosphate. Pyruvate + Thiamin diphosphate <=> 2-(alpha-Hydroxyethyl)thiamine diphosphate + CO2 (R00014, EC 1.2.4.1). Catalysed by pyruvate dehydrogenase E1 component subunit alpha: pdhA (RHAL1_01996); pyruvate dehydrogenase E1 component subunit beta: pdhB (RHAL1_01995).
2. 2-(alpha-Hydroxyethyl)thiamine diphosphate + Enzyme N6-(lipoyl)lysine <=> [Dihydrolipoyllysine-residue acetyltransferase] S-acetyldihydrolipoyllysine + Thiamin diphosphate (R03270, EC 1.2.4.1). Catalysed by pyruvate dehydrogenase E1 component subunit alpha: pdhA; pyruvate dehydrogenase E1 component subunit beta: pdhB.
3. [Dihydrolipoyllysine-residue acetyltransferase] S-acetyldihydrolipoyllysine <=> Acetyl-CoA + Enzyme N6-(dihydrolipoyl)lysine. Acetyl-CoA + Enzyme N6-(dihydrolipoyl)lysine <=> CoA + [Dihydrolipoyllysine-residue acetyltransferase] S-acetyldihydrolipoyllysine (R02569, EC 2.3.1.12). Catalysed by pyruvate dehydrogenase E2 component (dihydrolipoyllysine-residue acetyltransferase): pdhC (RHAL1_01994).
- Alternative to steps 1-3: Pyruvate => Acetyl-CoA. Pyruvate + CoA + NAD+ <=> Acetyl-CoA + CO2 + NADH + H+ (R00209, EC 1.2.1.104). Catalysed by pyruvate dehydrogenase E1 component subunit alpha: pdhA; pyruvate dehydrogenase E1 component subunit beta: pdhB; dihydrolipoyl dehydrogenase: lpd (RHAL1_00181), lpdA (RHAL1_02012); pyruvate dehydrogenase E2 component (dihydrolipoyllysine-residue acetyltransferase): pdhC.
4. Enzyme N6-(dihydrolipoyl)lysine <=> Enzyme N6-(lipoyl)lysine. Enzyme N6-(dihydrolipoyl)lysine + NAD+ <=> Enzyme N6-(lipoyl)lysine + NADH + H+ (R07618, EC 1.8.1.4). Catalysed by dihydrolipoyl dehydrogenase: lpd, lpdA.

## CAM (Crassulacean acid metabolism), dark (module M00168, complete in this genome)
1. Phosphoenolpyruvate + CO2 => Oxaloacetate. Orthophosphate + Oxaloacetate <=> H2O + Phosphoenolpyruvate + CO2 (R00345, EC 4.1.1.31). Catalysed by phosphoenolpyruvate carboxylase: ppc (RHAL1_01442).
2. Oxaloacetate <=> (S)-Malate. (S)-Malate + NAD+ <=> Oxaloacetate + NADH + H+ (R00342, EC 1.1.1.37). Catalysed by malate dehydrogenase: mdh (RHAL1_02361).

## CAM (Crassulacean acid metabolism), light (module M00169, complete in this genome)
1. (S)-Malate <=> Pyruvate + CO2. (S)-Malate + NADP+ <=> Pyruvate + CO2 + NADPH + H+ (R00216, EC 1.1.1.40). Catalysed by malate dehydrogenase (oxaloacetate-decarboxylating)(NADP+): maeB (RHAL1_02159), RHAL1_03309.
2. Pyruvate <=> Phosphoenolpyruvate. ATP + Pyruvate + Orthophosphate <=> AMP + Phosphoenolpyruvate + Diphosphate (R00206, EC 2.7.9.1). Catalysed by pyruvate, orthophosphate dikinase: ppdK (RHAL1_02167).

## Further reactions
- Phosphoenolpyruvate => Pyruvate. ATP + Pyruvate <=> ADP + Phosphoenolpyruvate (R00200, EC 2.7.1.40). Catalysed by pyruvate kinase: pyk (RHAL1_01390).
- Acetyl phosphate => Acetate. Acetyl phosphate + H2O <=> Acetate + Orthophosphate (R00317, EC 3.6.1.7). Catalysed by acylphosphatase: RHAL1_01482.
- Acetate <=> Acetyl adenylate. ATP + Acetate <=> Diphosphate + Acetyl adenylate (R00316, EC 6.2.1.1). Catalysed by acetyl-CoA synthetase: acs (RHAL1_00114).
- Acetyl adenylate <=> Acetyl-CoA. Acetyl adenylate + CoA <=> AMP + Acetyl-CoA (R00236, EC 6.2.1.1). Catalysed by acetyl-CoA synthetase: acs.
- Acetyl-CoA => Acetoacetyl-CoA. 2 Acetyl-CoA <=> CoA + Acetoacetyl-CoA (R00238, EC 2.3.1.9). Catalysed by acetyl-CoA C-acetyltransferase: RHAL1_00573, atoB (RHAL1_03605).
- Acetyl-CoA => (S)-Malate. (S)-Malate + CoA <=> Acetyl-CoA + H2O + Glyoxylate (R00472, EC 2.3.3.9). Catalysed by malate synthase: glcB (RHAL1_00107).
- Pyruvate => Oxaloacetate. ATP + Pyruvate + HCO3- <=> ADP + Orthophosphate + Oxaloacetate (R00344, EC 6.4.1.1). Catalysed by pyruvate carboxylase: pyc (RHAL1_03047).
- Pyruvate => Acetate. Pyruvate + Ubiquinone + H2O <=> Acetate + Ubiquinol + CO2 (R03145, EC 1.2.5.1). Catalysed by pyruvate dehydrogenase (quinone): poxB (RHAL1_00464).
- Acetyl-CoA => Malonyl-CoA. ATP + Acetyl-CoA + HCO3- <=> ADP + Orthophosphate + Malonyl-CoA (R00742, EC 6.4.1.2). Catalysed by acetyl-CoA carboxylase, biotin carboxylase subunit: accC (RHAL1_02004); acetyl-CoA carboxylase carboxyl transferase subunit alpha: accA (RHAL1_00686); acetyl-CoA carboxylase carboxyl transferase subunit beta: accD (RHAL1_01251); acetyl-CoA carboxylase biotin carboxyl carrier protein: accB (RHAL1_02003).
- Acetyl-CoA => alpha-Isopropylmalate. alpha-Isopropylmalate + CoA <=> Acetyl-CoA + 3-Methyl-2-oxobutanoic acid + H2O (R01213, EC 2.3.3.13). Catalysed by 2-isopropylmalate synthase: leuA (RHAL1_04130).
- Oxaloacetate <=> Phosphoenolpyruvate. ATP + Oxaloacetate <=> ADP + Phosphoenolpyruvate + CO2 (R00341, EC 4.1.1.49). Catalysed by phosphoenolpyruvate carboxykinase (ATP): pckA (RHAL1_04014).
- Phosphoenolpyruvate => Pyruvate. Nucleoside triphosphate + Pyruvate <=> NDP + Phosphoenolpyruvate (R02320, EC 2.7.1.40). Catalysed by pyruvate kinase: pyk.
- (S)-Malate <=> Fumarate. (S)-Malate <=> Fumarate + H2O (R01082, EC 4.2.1.2). Catalysed by fumarate hydratase, class II: fumC (RHAL1_02329).
- (S)-Lactate => Acetate. (S)-Lactate + Oxygen <=> Acetate + CO2 + H2O (R00319, EC 1.13.12.4). Catalysed by lactate 2-monooxygenase: RHAL1_01593.
- Acetaldehyde <=> Acetate. Acetaldehyde + NADP+ + H2O <=> Acetate + NADPH + H+ (R00711, EC 1.2.1.-). Catalysed by aldehyde dehydrogenase: acoD (RHAL1_00638).
- Ethanol <=> Acetaldehyde. Ethanol + NAD+ <=> Acetaldehyde + NADH + H+ (R00754, EC 1.1.1.1). Catalysed by S-(hydroxymethyl)glutathione dehydrogenase / alcohol dehydrogenase: frmA (RHAL1_03653).
- (R)-S-Lactoylglutathione => (R)-Lactate. (R)-S-Lactoylglutathione + H2O <=> Glutathione + (R)-Lactate (R01736, EC 3.1.2.6). Catalysed by hydroxyacylglutathione hydrolase: gloB (RHAL1_03995).
- (R)-S-Lactoylglutathione <=> Methylglyoxal. (R)-S-Lactoylglutathione <=> Glutathione + Methylglyoxal (R02530, EC 4.4.1.5). Catalysed by lactoylglutathione lyase: RHAL1_01027, gloA (RHAL1_01966), RHAL1_03965.
- Ethanol <=> Acetaldehyde. Ethanol + 2 Ferricytochrome c <=> 2 Ferrocytochrome c + Acetaldehyde + 2 H+ (R05198, EC 1.1.2.8). Catalysed by alcohol dehydrogenase (cytochrome c): exaA (RHAL1_01345), RHAL1_03347.

## Compounds on the reference map, across all species
Pyruvate; Acetyl-CoA; Acetate; Oxaloacetate; Succinate; Formate; Thiamin diphosphate; Phosphoenolpyruvate; Malonyl-CoA; Acetaldehyde; Fumarate; (S)-Malate; (S)-Lactate; Acetyl phosphate; (R)-Lactate; Acetoacetyl-CoA; (S)-Lactaldehyde; Ethanol; Methylglyoxal; (R)-Lactaldehyde; (R)-2-Hydroxybutane-1,2,4-tricarboxylate; (R)-2-Ethylmalate; alpha-Isopropylmalate; Acetylenedicarboxylate; (R)-S-Lactoylglutathione; 2-Hydroxyethylenedicarboxylate; 2-(alpha-Hydroxyethyl)thiamine diphosphate; Acetyl adenylate; 2-Propylmalate; Enzyme N6-(lipoyl)lysine; Enzyme N6-(dihydrolipoyl)lysine; [Dihydrolipoyllysine-residue acetyltransferase] S-acetyldihydrolipoyllysine

## Modules complete in this genome
- CAM (Crassulacean acid metabolism), dark (M00168)
- Pyruvate oxidation, pyruvate => acetyl-CoA (M00307)
- CAM (Crassulacean acid metabolism), light (M00169)

## Related pathways
- Glycolysis / Gluconeogenesis; Citrate cycle (TCA cycle); Fatty acid biosynthesis; Alanine, aspartate and glutamate metabolism; Glycine, serine and threonine metabolism; Valine, leucine and isoleucine biosynthesis; Lysine biosynthesis; Glyoxylate and dicarboxylate metabolism; Propanoate metabolism; Butanoate metabolism; Nicotinate and nicotinamide metabolism
